A KEGG organism pathway
Organism: Thauera aromatica (Prokaryotes > Bacteria > Betaproteobacteria > Thauera)
Derived from the reference map by orthology, which does not show that the pathway is active here.
Only part of this genome's gene assignments is listed here.

Genes
Tharo_1029: Ubiquinol-cytochrome C reductase iron-sulfur subunit [K00411; EC 7.1.1.8]

The pathway described above: Efferocytosis - Thauera aromatica
KEGG pathway tak04148
Class: Cellular Processes > Transport and catabolism
